Purine nucleoside salvage in Methylorubrum populi BJ001

Class: Purine metabolism. Proteins placed by automatic annotation (unreviewed entries).

Other members. Genes: Mpop_3148 (B1ZHI2)
